Exopolysaccharide biosynthesis - Hydrogenimonas thermophila
KEGG pathway htm00543
Organism: Hydrogenimonas thermophila (Prokaryotes > Bacteria > Campylobacterota > Hydrogenimonas)
Genes are placed on KEGG's reference pathway by orthology. The organism may not use every step.
Class: Metabolism > Glycan biosynthesis and metabolism

Genes
* cysE (RZR91_06835): serine O-acetyltransferase [K00640; EC 2.3.1.30]
